Pathway: Riboflavin metabolism - Methanospirillum stamsii
KEGG pathway mstm00740
Organism: Methanospirillum stamsii (Prokaryotes > Archaea > Methanobacteriota > Methanospirillum)
The steps and any description are KEGG's general ones. This genome's genes are matched to them by orthology.
Only part of this genome's gene assignments is listed here.
Class: Metabolism > Metabolism of cofactors and vitamins

Reactions
6,7-Dimethyl-8-(D-ribityl)lumazine => Riboflavin. 2 6,7-Dimethyl-8-(D-ribityl)lumazine <=> Riboflavin + 5-Amino-6-(1-D-ribitylamino)uracil (R00066, EC 2.5.1.9). Catalysed by riboflavin synthase: ribC (ACKUB1_05830).
